Transport, Inner Membrane in Aminobacter aminovorans KCTC 2477 (part 2 of 2)
Subsystem of EMBL GEMs Aminobacter aminovorans KCTC 2477, a genome-scale metabolic model of Aminobacter aminovorans KCTC 2477. It holds 160 reactions and 162 genes.
The model file names no subsystems; reactions are grouped by the subsystem or pathway that their identifiers have in BiGG, VMH, KEGG or MetaCyc, so a group may be only a fragment of its pathway.

- ATP [cytosol] + H2O [cytosol] + 1,2-dioctadecanoyl-sn-glycerol 3-phosphate [cytosol] => ADP [cytosol] + H+ [cytosol] + Phosphate [cytosol] + 1,2-dioctadecanoyl-sn-glycerol 3-phosphate [periplasm]. Phosphatidate transport via ABC system (n-C18:0, periplasm), encoded by WP_067955637.1 or WP_067956880.1 or WP_067965598.1.
- ATP [cytosol] + H2O [cytosol] + 1,2-dioctadec-11-enoyl-sn-glycerol 3-phosphate [cytosol] => ADP [cytosol] + H+ [cytosol] + Phosphate [cytosol] + 1,2-dioctadec-11-enoyl-sn-glycerol 3-phosphate [periplasm]. Phosphatidate transport via ABC system (n-C18:1, periplasm), encoded by WP_067955637.1 or WP_067956880.1 or WP_067965598.1.
- Sodium [periplasm] + Phenylacetic acid [periplasm] <=> Sodium [cytosol] + Phenylacetic acid [cytosol]. Phenylacetic acid transport via sodium symport MSF, no gene assigned.
- ATP [cytosol] + H2O [cytosol] + Phosphatidylethanolamine (didodecanoyl, n-C12:0) [cytosol] => ADP [cytosol] + H+ [cytosol] + Phosphate [cytosol] + Phosphatidylethanolamine (didodecanoyl, n-C12:0) [periplasm]. Phosphatidylethanolamine transport via ABC system (n-C12:0, periplasm), encoded by WP_067955637.1 or WP_067956880.1 or WP_067965598.1.
- ATP [cytosol] + H2O [cytosol] + Phosphatidylethanolamine (ditetradecanoyl, n-C14:0) [cytosol] => ADP [cytosol] + H+ [cytosol] + Phosphate [cytosol] + Phosphatidylethanolamine (ditetradecanoyl, n-C14:0) [periplasm]. Phosphatidylethanolamine transport via ABC system (n-C14:0, periplasm), encoded by WP_067955637.1 or WP_067956880.1 or WP_067965598.1.
- ATP [cytosol] + H2O [cytosol] + Phosphatidylethanolamine (ditetradec-7-enoyl, n-C14:1) [cytosol] => ADP [cytosol] + H+ [cytosol] + Phosphate [cytosol] + Phosphatidylethanolamine (ditetradec-7-enoyl, n-C14:1) [periplasm]. Phosphatidylethanolamine transport via ABC system (n-C14:1, periplasm), encoded by WP_067955637.1 or WP_067956880.1 or WP_067965598.1.
- ATP [cytosol] + H2O [cytosol] + Phosphatidylethanolamine (dihexadecanoyl, n-C16:0) [cytosol] => ADP [cytosol] + H+ [cytosol] + Phosphate [cytosol] + Phosphatidylethanolamine (dihexadecanoyl, n-C16:0) [periplasm]. Phosphatidylethanolamine transport via ABC system (n-C16:0, periplasm), encoded by WP_067955637.1 or WP_067956880.1 or WP_067965598.1.
- ATP [cytosol] + H2O [cytosol] + Phosphatidylethanolamine (dihexadec-9enoyl, n-C16:1) [cytosol] => ADP [cytosol] + H+ [cytosol] + Phosphate [cytosol] + Phosphatidylethanolamine (dihexadec-9enoyl, n-C16:1) [periplasm]. Phosphatidylethanolamine transport via ABC system (n-C16:1, periplasm), encoded by WP_067955637.1 or WP_067956880.1 or WP_067965598.1.
- ATP [cytosol] + H2O [cytosol] + Phosphatidylethanolamine (dioctadecanoyl, n-C18:0) [cytosol] => ADP [cytosol] + H+ [cytosol] + Phosphate [cytosol] + Phosphatidylethanolamine (dioctadecanoyl, n-C18:0) [periplasm]. Phosphatidylethanolamine transport via ABC system (n-C18:0, periplasm), encoded by WP_067955637.1 or WP_067956880.1 or WP_067965598.1.
- ATP [cytosol] + H2O [cytosol] + Phosphatidylethanolamine (dioctadec-11-enoyl, n-C18:1) [cytosol] => ADP [cytosol] + H+ [cytosol] + Phosphate [cytosol] + Phosphatidylethanolamine (dioctadec-11-enoyl, n-C18:1) [periplasm]. Phosphatidylethanolamine transport via ABC system (n-C18:1, periplasm), encoded by WP_067955637.1 or WP_067956880.1 or WP_067965598.1.
- ATP [cytosol] + H2O [cytosol] + Phosphatidylglycerol (didodecanoyl, n-C12:0) [cytosol] => ADP [cytosol] + H+ [cytosol] + Phosphate [cytosol] + Phosphatidylglycerol (didodecanoyl, n-C12:0) [periplasm]. Phosphatidylglycerol transport via ABC system (n-C12:0, periplasm), encoded by WP_067955637.1 or WP_067956880.1 or WP_067965598.1.
- ATP [cytosol] + H2O [cytosol] + Phosphatidylglycerol (ditetradecanoyl, n-C14:0) [cytosol] => ADP [cytosol] + H+ [cytosol] + Phosphate [cytosol] + Phosphatidylglycerol (ditetradecanoyl, n-C14:0) [periplasm]. Phosphatidylglycerol transport via ABC system (n-C14:0, periplasm), encoded by WP_067955637.1 or WP_067956880.1 or WP_067965598.1.
- ATP [cytosol] + H2O [cytosol] + Phosphatidylglycerol (ditetradec-7-enoyl, n-C14:1) [cytosol] => ADP [cytosol] + H+ [cytosol] + Phosphate [cytosol] + Phosphatidylglycerol (ditetradec-7-enoyl, n-C14:1) [periplasm]. Phosphatidylglycerol transport via ABC system (n-C14:1, periplasm), encoded by WP_067955637.1 or WP_067956880.1 or WP_067965598.1.
- ATP [cytosol] + H2O [cytosol] + Phosphatidylglycerol (dihexadecanoyl, n-C16:0) [cytosol] => ADP [cytosol] + H+ [cytosol] + Phosphate [cytosol] + Phosphatidylglycerol (dihexadecanoyl, n-C16:0) [periplasm]. Phosphatidylglycerol transport via ABC system (n-C16:0, periplasm), encoded by WP_067955637.1 or WP_067956880.1 or WP_067965598.1.
- ATP [cytosol] + H2O [cytosol] + Phosphatidylglycerol (dihexadec-9-enoyl, n-C16:1) [cytosol] => ADP [cytosol] + H+ [cytosol] + Phosphate [cytosol] + Phosphatidylglycerol (dihexadec-9-enoyl, n-C16:1) [periplasm]. Phosphatidylglycerol transport via ABC system (n-C16:1, periplasm), encoded by WP_067955637.1 or WP_067956880.1 or WP_067965598.1.
- ATP [cytosol] + H2O [cytosol] + Phosphatidylglycerol (dioctadecanoyl, n-C18:0) [cytosol] => ADP [cytosol] + H+ [cytosol] + Phosphate [cytosol] + Phosphatidylglycerol (dioctadecanoyl, n-C18:0) [periplasm]. Phosphatidylglycerol transport via ABC system (n-C18:0, periplasm), encoded by WP_067955637.1 or WP_067956880.1 or WP_067965598.1.
- ATP [cytosol] + H2O [cytosol] + Phosphatidylglycerol (dioctadec-11-enoyl, n-C18:1) [cytosol] => ADP [cytosol] + H+ [cytosol] + Phosphate [cytosol] + Phosphatidylglycerol (dioctadec-11-enoyl, n-C18:1) [periplasm]. Phosphatidylglycerol transport via ABC system (n-C18:1, periplasm), encoded by WP_067955637.1 or WP_067956880.1 or WP_067965598.1.
- ATP [cytosol] + H2O [cytosol] + Phosphatidylglycerophosphate (didodecanoyl, n-C12:0) [cytosol] => ADP [cytosol] + H+ [cytosol] + Phosphate [cytosol] + Phosphatidylglycerophosphate (didodecanoyl, n-C12:0) [periplasm]. Phosphatidylglycerophosphate transport via ABC system (n-C12:0, periplasm), encoded by WP_067955637.1 or WP_067956880.1 or WP_067965598.1.
- ATP [cytosol] + H2O [cytosol] + Phosphatidylglycerophosphate (ditetradecanoyl, n-C14:0) [cytosol] => ADP [cytosol] + H+ [cytosol] + Phosphate [cytosol] + Phosphatidylglycerophosphate (ditetradecanoyl, n-C14:0) [periplasm]. Phosphatidylglycerophosphate transport via ABC system (n-C14:0, periplasm), encoded by WP_067955637.1 or WP_067956880.1 or WP_067965598.1.
- ATP [cytosol] + H2O [cytosol] + Phosphatidylglycerophosphate (ditetradec-7-enoyl, n-C14:1) [cytosol] => ADP [cytosol] + H+ [cytosol] + Phosphate [cytosol] + Phosphatidylglycerophosphate (ditetradec-7-enoyl, n-C14:1) [periplasm]. Phosphatidylglycerophosphate transport via ABC system (n-C14:1, periplasm), encoded by WP_067955637.1 or WP_067956880.1 or WP_067965598.1.
- ATP [cytosol] + H2O [cytosol] + Phosphatidylglycerophosphate (dihexadecanoyl, n-C16:0) [cytosol] => ADP [cytosol] + H+ [cytosol] + Phosphate [cytosol] + Phosphatidylglycerophosphate (dihexadecanoyl, n-C16:0) [periplasm]. Phosphatidylglycerophosphate transport via ABC system (n-C16:0, periplasm), encoded by WP_067955637.1 or WP_067956880.1 or WP_067965598.1.
- ATP [cytosol] + H2O [cytosol] + Phosphatidylglycerophosphate (dihexadec-9-enoyl, n-C16:1) [cytosol] => ADP [cytosol] + H+ [cytosol] + Phosphate [cytosol] + Phosphatidylglycerophosphate (dihexadec-9-enoyl, n-C16:1) [periplasm]. Phosphatidylglycerophosphate transport via ABC system (n-C16:1, periplasm), encoded by WP_067955637.1 or WP_067956880.1 or WP_067965598.1.
- ATP [cytosol] + H2O [cytosol] + Phosphatidylglycerophosphate (dioctadecanoyl, n-C18:0) [cytosol] => ADP [cytosol] + H+ [cytosol] + Phosphate [cytosol] + Phosphatidylglycerophosphate (dioctadecanoyl, n-C18:0) [periplasm]. Phosphatidylglycerophosphate transport via ABC system (n-C18:0, periplasm), encoded by WP_067955637.1 or WP_067956880.1 or WP_067965598.1.
- ATP [cytosol] + H2O [cytosol] + Phosphatidylglycerophosphate (dioctadec-11-enoyl, n-C18:1) [cytosol] => ADP [cytosol] + H+ [cytosol] + Phosphate [cytosol] + Phosphatidylglycerophosphate (dioctadec-11-enoyl, n-C18:1) [periplasm]. Phosphatidylglycerophosphate transport via ABC system (n-C18:1, periplasm), encoded by WP_067955637.1 or WP_067956880.1 or WP_067965598.1.
- H+ [periplasm] + Phenol [periplasm] => H+ [cytosol] + Phenol [cytosol]. Phenol transport in via proton symport (periplasm), no gene assigned.
- 3 Sodium [periplasm] + Phosphate [periplasm] => 3 Sodium [cytosol] + Phosphate [cytosol]. Phosphate transport in via three Na+ symporter (periplasm), encoded by WP_067959804.1.
- H2O [cytosol] + Diphosphate [cytosol] => 2 Phosphate [cytosol] + H+ [periplasm]. Inorganic diphosphatase (one proton translocation) (periplasm) (EC 3.6.1.1), encoded by WP_067962958.1.
- H+ [periplasm] + Propionate (n-C3:0) [periplasm] => H+ [cytosol] + Propionate (n-C3:0) [cytosol]. H+/Propionate symporter (periplasm), encoded by WP_067963980.1.
- Sodium [periplasm] + Propionate (n-C3:0) [periplasm] => Sodium [cytosol] + Propionate (n-C3:0) [cytosol]. Na+/Propionate symporter (periplasm), encoded by WP_067963980.1.
- H+ [periplasm] + Phenylpropanoate [periplasm] <=> H+ [cytosol] + Phenylpropanoate [cytosol]. 3-phenylpropionate transport via proton symport, reversible (periplasm), encoded by WP_067962542.1.
- ATP [cytosol] + H2O [cytosol] + L-Proline [periplasm] => ADP [cytosol] + H+ [cytosol] + Phosphate [cytosol] + L-Proline [cytosol]. L-proline transport via ABC system (periplasm), encoded by (WP_083948708.1 and WP_083948810.1) or (WP_067959289.1 and WP_067959292.1 and WP_067959294.1) or (WP_067963432.1 and WP_067963434.1 and WP_067963437.1 and WP_067963441.1) or (WP_067955527.1 and WP_067955537.1 and WP_067955539.1 and WP_067955541.1 and WP_067965853.1).
- H+ [periplasm] + L-Proline [periplasm] <=> H+ [cytosol] + L-Proline [cytosol]. L-proline reversible transport via proton symport (periplasm), encoded by WP_067959711.1.
- ATP [cytosol] + H2O [cytosol] + L-Prolinylglycine [periplasm] => ADP [cytosol] + H+ [cytosol] + Phosphate [cytosol] + L-Prolinylglycine [cytosol]. L-Prolinylglycine (Pro-Gly) transport via ABC system (periplasm), encoded by (WP_067955036.1 and WP_067958742.1 and WP_067965486.1 and WP_067965488.1 and WP_067965705.1) or (WP_067965486.1 and WP_067965488.1 and WP_067965490.1 and WP_067965492.1 and WP_083948884.1) or (WP_067965488.1 and WP_067965490.1 and WP_067965492.1 and WP_067968113.1 and WP_083948884.1) or (WP_067965488.1 and WP_067965490.1 and WP_067965492.1 and WP_067968910.1 and WP_083948884.1).
- ATP [cytosol] + H2O [cytosol] + Putrescine [periplasm] => ADP [cytosol] + H+ [cytosol] + Phosphate [cytosol] + Putrescine [cytosol]. Putrescine transport via ABC system (periplasm) (EC 3.6.3.31), encoded by WP_067968971.1 or (WP_067954705.1 and WP_067958817.1 and WP_067968977.1 and WP_067969796.1) or (WP_067958243.1 and WP_067958246.1 and WP_067958249.1 and WP_067958251.1) or (WP_067958639.1 and WP_067961017.1 and WP_067965209.1 and WP_067965211.1) or (WP_067958639.1 and WP_067965209.1 and WP_067965211.1 and WP_067965212.1) or (WP_067965207.1 and WP_067965209.1 and WP_067965211.1 and WP_067965212.1).
- Ornithine [cytosol] + Putrescine [periplasm] <=> Putrescine [cytosol] + Ornithine [periplasm]. Putrescine/ornithine antiporter (periplasm), no gene assigned.
- Ornithine [cytosol] + L-Arginine [periplasm] <=> L-Arginine [cytosol] + Ornithine [periplasm]. Arginine/ornithine antiporter (periplasm), encoded by WP_067961412.1.
- L-Arginine [cytosol] + H+ [periplasm] => H+ [cytosol] + L-Arginine [periplasm]. L-arginine transport out via proton antiport (cytoplasm to periplasm), encoded by WP_067966860.1.
- ATP [cytosol] + H2O [cytosol] + L-Arginine [periplasm] => ADP [cytosol] + L-Arginine [cytosol] + H+ [cytosol] + Phosphate [cytosol]. L-arginine transport via ABC system (periplasm) (EC 3.6.3.21), encoded by (WP_067956103.1 and WP_067968354.1) or (WP_067955607.1 and WP_067961223.1 and WP_067961238.1 and WP_067965863.1) or (WP_067963432.1 and WP_067963434.1 and WP_067963437.1 and WP_067963441.1).
- ATP [cytosol] + H2O [cytosol] + Ornithine [periplasm] => ADP [cytosol] + H+ [cytosol] + Ornithine [cytosol] + Phosphate [cytosol]. Ornithine transport via ABC system (periplasm) (EC 3.6.3.21), encoded by WP_067955607.1 and WP_067961223.1 and WP_067961238.1 and WP_067965863.1.
- H+ [periplasm] + Putrescine [periplasm] => H+ [cytosol] + Putrescine [cytosol]. Putrescine transport in via proton symport, encoded by WP_067968588.1.
- H+ [periplasm] + Pyruvate [periplasm] <=> H+ [cytosol] + Pyruvate [cytosol]. Pyruvate reversible transport via proton symport (periplasm), encoded by WP_067963980.1.
- Sodium [periplasm] + Pyruvate [periplasm] => Sodium [cytosol] + Pyruvate [cytosol]. Pyruvate transport via sodium symport, encoded by WP_067963980.1.
- ATP [cytosol] + H2O [cytosol] + D-Ribose [periplasm] => ADP [cytosol] + H+ [cytosol] + Phosphate [cytosol] + D-Ribose [cytosol]. D-ribose transport via ABC system (periplasm) (EC 3.6.3.17), encoded by WP_083948531.1 or (WP_067955304.1 and WP_067959936.1 and WP_083948531.1) or (WP_067959936.1 and WP_067962188.1 and WP_067967293.1) or (WP_067959936.1 and WP_067967293.1 and WP_083948531.1).
- ATP [cytosol] + H2O [cytosol] + Salmochelin-S4 [cytosol] => ADP [cytosol] + H+ [cytosol] + Phosphate [cytosol] + Salmochelin-S4 [periplasm]. Salmochelin S4 transport via ABC system periplasm, encoded by WP_067964256.1 or WP_083948255.1 or WP_083948752.1.
- H+ [periplasm] + L-Serine [periplasm] <=> H+ [cytosol] + L-Serine [cytosol]. L-serine reversible transport via proton symport (periplasm), no gene assigned.
- ATP [cytosol] + H2O [cytosol] + Sulfite [periplasm] => ADP [cytosol] + H+ [cytosol] + Phosphate [cytosol] + Sulfite [cytosol]. Sulfite transport via ABC system (periplasm), encoded by WP_067960209.1 and WP_067960211.1 and WP_067960215.1 and WP_067960220.1.
- D-tartrate [periplasm] <=> D-tartrate [cytosol]. D Tartrate facilitated transport periplasm, no gene assigned.
- ATP [cytosol] + H2O [cytosol] + Taurine [periplasm] => ADP [cytosol] + H+ [cytosol] + Phosphate [cytosol] + Taurine [cytosol]. Taurine transport via ABC system (periplasm) (EC 3.6.3.36), encoded by (WP_067956243.1 and WP_067965973.1 and WP_067968425.1) or (WP_067965973.1 and WP_067967454.1 and WP_067968425.1) or (WP_067967454.1 and WP_067967457.1 and WP_067968425.1) or (WP_067967454.1 and WP_067968425.1 and WP_083948678.1).
- ATP [cytosol] + H2O [cytosol] + L-Threonine [periplasm] => ADP [cytosol] + H+ [cytosol] + Phosphate [cytosol] + L-Threonine [cytosol]. L-threonine transport via ABC system (periplasm), encoded by (WP_067956531.1 and WP_067956635.1 and WP_067956640.1 and WP_067970145.1 and WP_083948811.1) or (WP_067956531.1 and WP_067956635.1 and WP_067956640.1 and WP_067970145.1 and WP_083948971.1) or (WP_067956531.1 and WP_067956635.1 and WP_067970145.1 and WP_067970214.1 and WP_083948811.1) or (WP_067956635.1 and WP_067956637.1 and WP_067956640.1 and WP_067964270.1 and WP_067970145.1) or (WP_067956635.1 and WP_067956637.1 and WP_067964270.1 and WP_067969676.1 and WP_067970145.1) or (WP_067956635.1 and WP_067956640.1 and WP_067964270.1 and WP_067970145.1 and WP_083948811.1) or (WP_067956635.1 and WP_067964270.1 and WP_067970145.1 and WP_067970214.1 and WP_083948811.1).
- H+ [periplasm] + L-Tyrosine [periplasm] <=> H+ [cytosol] + L-Tyrosine [cytosol]. L-tyrosine reversible transport via proton symport (periplasm), encoded by WP_067957613.1.
- Urea [periplasm] <=> Urea [cytosol]. Urea transport via facilitate diffusion (periplasm), no gene assigned.
- ATP [cytosol] + H2O [cytosol] + L-Valine [periplasm] => ADP [cytosol] + H+ [cytosol] + Phosphate [cytosol] + L-Valine [cytosol]. L-valine transport via ABC system (periplasm), encoded by (WP_067963432.1 and WP_067963434.1 and WP_067963437.1 and WP_067963441.1) or (WP_067956531.1 and WP_067956635.1 and WP_067956640.1 and WP_067970145.1 and WP_083948811.1) or (WP_067956531.1 and WP_067956635.1 and WP_067956640.1 and WP_067970145.1 and WP_083948971.1) or (WP_067956531.1 and WP_067956635.1 and WP_067970145.1 and WP_067970214.1 and WP_083948811.1) or (WP_067956635.1 and WP_067956637.1 and WP_067956640.1 and WP_067964270.1 and WP_067970145.1) or (WP_067956635.1 and WP_067956637.1 and WP_067964270.1 and WP_067969676.1 and WP_067970145.1) or (WP_067956635.1 and WP_067956640.1 and WP_067964270.1 and WP_067970145.1 and WP_083948811.1) or (WP_067956635.1 and WP_067964270.1 and WP_067970145.1 and WP_067970214.1 and WP_083948811.1) or (WP_067967384.1 and WP_067970145.1 and WP_067970151.1 and WP_067970221.1 and WP_083948971.1).
- ATP [cytosol] + H2O [cytosol] + D-Xylose [periplasm] => ADP [cytosol] + H+ [cytosol] + Phosphate [cytosol] + D-Xylose [cytosol]. D-xylose transport via ABC system (periplasm), encoded by WP_067957302.1 and WP_067958650.1 and WP_067958652.1.
- H+ [periplasm] + L-Xylulose [periplasm] => H+ [cytosol] + L-Xylulose [cytosol]. L-xylulose transport in via proton symport (periplasm), no gene assigned.
- ATP [cytosol] + H2O [cytosol] + L-Arabinose [periplasm] => ADP [cytosol] + L-Arabinose [cytosol] + H+ [cytosol] + Phosphate [cytosol]. L-arabinose transport via ABC system (periplasm) (EC 3.6.3.17), encoded by WP_067964775.1 and WP_067964777.1 and WP_067964779.1.
- L-Arabinose [cytosol] + H+ [periplasm] => H+ [cytosol] + L-Arabinose [periplasm]. L-arabinose transport via proton antiport (periplasm), encoded by WP_067955905.1 or WP_067959230.1.
- H+ [periplasm] + Arsenate [periplasm] <=> Arsenate [cytosol] + H+ [cytosol]. Arsenate reversible transport via symport (periplasm), no gene assigned.
- Arsenate [cytosol] + Sodium [periplasm] => Sodium [cytosol] + Arsenate [periplasm]. Arsenate transporter via sodium antiport (periplasm), encoded by WP_067963852.1.
- D-Carnitine [periplasm] + H+ [periplasm] <=> D-Carnitine [cytosol] + H+ [cytosol]. D-carnitine outward transport (H+ antiport), encoded by WP_067959711.1.
- D-Carnitine [cytosol] + L-Carnitine [periplasm] => L-Carnitine [cytosol] + D-Carnitine [periplasm]. L-carnitine/D-carnitine antiporter (periplasm), no gene assigned.
- ATP [cytosol] + H2O [cytosol] + Chromate [periplasm] => ADP [cytosol] + H+ [cytosol] + Phosphate [cytosol] + Chromate [cytosol]. Chromate transport via ABC system (periplasm), encoded by WP_067960209.1 and WP_067960211.1 and WP_067960215.1 and WP_067960220.1.
- H+ [periplasm] + Chromate [cytosol] => H+ [cytosol] + Chromate [periplasm]. Chromate transport out via proton antiport (cytoplasm to periplasm), encoded by WP_067956234.1 and WP_067959415.1.
- ATP [cytosol] + H2O [cytosol] + L-Cysteine [periplasm] => ADP [cytosol] + L-Cysteine [cytosol] + H+ [cytosol] + Phosphate [cytosol]. L-cysteine uptake via ABC system (periplasm) (EC 3.6.3.21), encoded by WP_067956726.1 and WP_067965375.1 and WP_067969296.1.
- L-Cysteine [cytosol] => L-Cysteine [periplasm]. L-cysteine export via facilitated transport, encoded by WP_067954838.1 or WP_067957718.1 or WP_067960553.1 or WP_067966014.1.
- ATP [cytosol] + H2O [cytosol] + D Arabinose [periplasm] => ADP [cytosol] + H+ [cytosol] + Phosphate [cytosol] + D Arabinose [cytosol]. D-arabinose transport via ABC system (periplasm), encoded by WP_067964775.1 and WP_067964777.1 and WP_067964779.1.
- H+ [periplasm] + D Arabinose [cytosol] => H+ [cytosol] + D Arabinose [periplasm]. D-arabinose transport via proton antiport (periplasm), encoded by WP_067955905.1 or WP_067958260.1.
- ATP [cytosol] + Reduced glutathione [cytosol] + H2O [cytosol] => ADP [cytosol] + H+ [cytosol] + Phosphate [cytosol] + Reduced glutathione [periplasm]. Glutathione export via ABC system (cytoplasm to periplasm), no gene assigned.
- ATP [cytosol] + H2O [cytosol] + Reduced glutathione [periplasm] => ADP [cytosol] + Reduced glutathione [cytosol] + H+ [cytosol] + Phosphate [cytosol]. Reduced glutathione via ABC system (periplasm), encoded by WP_067956302.1 and WP_067960045.1 and WP_067963920.1 and WP_067967346.1.
- H+ [cytosol] + Indole [cytosol] => H+ [periplasm] + Indole [periplasm]. Indole transport via proton symport, irreversible (periplasm), encoded by WP_067963678.1 or (WP_067959538.1 and WP_067963675.1).
- H+ [periplasm] + Indole [periplasm] <=> H+ [cytosol] + Indole [cytosol]. Indole transport via proton symport, reversible (periplasm), no gene assigned.
- Lactose [cytosol] + H+ [periplasm] => H+ [cytosol] + Lactose [periplasm]. Lactose transport via proton aniport (periplasm), encoded by WP_067955905.1 or WP_067959230.1.
- H+ [periplasm] + Lactose [periplasm] <=> H+ [cytosol] + Lactose [cytosol]. Lactose transport via proton symport (periplasm), no gene assigned.
- ATP [cytosol] + H2O [cytosol] + L-Lysine [periplasm] => ADP [cytosol] + H+ [cytosol] + L-Lysine [cytosol] + Phosphate [cytosol]. L-lysine transport via ABC system (periplasm) (EC 3.6.3.21), encoded by (WP_067956103.1 and WP_067968354.1) or (WP_067955607.1 and WP_067961223.1 and WP_067961238.1 and WP_067965863.1) or (WP_067959998.1 and WP_067960110.1 and WP_067961235.1 and WP_067965409.1).
- L-Lysine [cytosol] + H+ [periplasm] => H+ [cytosol] + L-Lysine [periplasm]. L-lysine transport out via proton antiport (cytoplasm to periplasm), encoded by WP_067959840.1 or WP_067966860.1.
- H+ [periplasm] + Melibiose [periplasm] => H+ [cytosol] + Melibiose [cytosol]. Melibiose transport in via symport (periplasm), no gene assigned.
- Melibiose [cytosol] + H+ [periplasm] => H+ [cytosol] + Melibiose [periplasm]. Melibiose transport in via antiport (periplasm), encoded by WP_067955905.1 or WP_067959230.1.
- ATP [cytosol] + H2O [cytosol] + Spermidine [periplasm] => ADP [cytosol] + H+ [cytosol] + Phosphate [cytosol] + Spermidine [cytosol]. Spermidine transport via ABC system (periplasm) (EC 3.6.3.31), encoded by (WP_067954705.1 and WP_067958817.1 and WP_067968977.1 and WP_067969796.1) or (WP_067958243.1 and WP_067958246.1 and WP_067958249.1 and WP_067958251.1).
- Spermidine [cytosol] + H+ [periplasm] => H+ [cytosol] + Spermidine [periplasm]. Spermidine transport out via proton antiport (periplasm), encoded by WP_067968053.1 or (WP_067966619.1 and WP_067968053.1).